FMN biosynthesis in Paraglaciecola hydrolytica

Class: Cofactor biosynthesis. Proteins placed by automatic annotation (unreviewed entries).

Sub-pathway: FMN from riboflavin (ATP route)
Step 1 of 1: riboflavin kinase (EC 2.7.1.26); FAD synthase (EC 2.7.7.2). Genes: AX660_17535 (A0A135ZYX4)
  riboflavin + ATP = FMN + ADP + H(+) [RHEA:14357]
  FMN + ATP + H(+) = FAD + diphosphate [RHEA:17237]
